Organism: Boechera stricta
Source: BstrictaCyc enzyme list, placed on PMN pathways by enzyme name (computationally predicted pathway/genome database)

Reaction steps:
1. β-D-fructofuranose 1,6-bisphosphate => hamamelose-2^1,5-bisphosphate
   no enzyme is linked to this step in the database
2. hamamelose-2^1,5-bisphosphate + 2 H2O => hamamelose + 2 phosphate
   no enzyme is linked to this step in the database
3. hamamelose => 2-carboxy-D-arabinitol
   no enzyme is linked to this step in the database
4. H2O + 2-carboxy-D-arabinitol 1-phosphate => phosphate + 2-carboxy-D-arabinitol (EC 3.1.3.63)
   enzyme: 2-carboxy-D-arabinitol-1-phosphatase, encoded by Bostr.26527s0012

Genes (1): Bostr.26527s0012

This is the pathway CA1P biosynthesis

Identifier: PWYQT-4433
Synonyms: 2-carboxy-D-arabinitol 1-phosphate biosynthesis
Pathway class: Sugar Derivative Biosynthesis

Summary (from the reference record of this pathway):
General Information: 2-carboxy-D-arabinitol 1-phosphate (CA1P) limits photosynthetic CO2 assimilation at low light because it is a potent, naturally occurring inhibitor of Rubisco (ribulose-1,5-bisphosphate carboxylase/oxygenase; see Calvin-Benson-Bassham cycle). Indeed, Rubisco is only active when an essential lysine residue within the large subunit is carbamylated with CO2 followed by coordination of Mg2+ to form a ternary complex at the catalytic site [PMID 11848907]. CA1P is a naturally occurring analogue of the transition-state of the carboxylase reaction. Its tight binding to the active site of carbamylated Rubisco inhibits the enzyme's catalytic activity [PMID 16593807]. CA1P is important in the diurnal regulation of photosynthesis, particularly during periods of low irradiance or darkness. On transition from dark to light, Rubisco activase promotes the release of CA1P from the catalytic site of Rubisco, and free CA1P is rendered noninhibitory by the action of a light-activated CA1P-phosphatase. CA1P has been shown to be synthesized in a variety of plant species including Arabidopsis thaliana [PMID 16668153] but its biosynthetic pathway has only been determined by radiotracer experiments [PMID 16669073, 11917127] and no enzymes of this biosynthetic process have been characterized.
